Pathway: Sulfur metabolism - Helcococcus ovis
KEGG pathway hov00920
Organism: Helcococcus ovis (Prokaryotes > Bacteria > other Bacillota > Helcococcus)
Genes are placed on KEGG's reference pathway by orthology. The organism may not use every step.
Class: Metabolism > Energy metabolism

[Reactions]
  3'-Phosphoadenylyl sulfate => Adenylyl sulfate. 3'-Phosphoadenylyl sulfate + H2O <=> Adenylyl sulfate + Orthophosphate (R00508, EC 3.1.3.7). Catalysed by bifunctional oligoribonuclease and PAP phosphatase NrnA: EQF90_004090.

[Other genes on the map]
  EQF90_004400: MetQ/NlpA family ABC transporter substrate-binding protein [K15551]
  EQF90_004405: ABC transporter permease [K15552]
  EQF90_004395: ABC transporter ATP-binding protein [K10831; EC 7.6.2.7]
